Adenosylcobalamin biosynthesis in Enterococcus hirae ATCC 9790

Class: Cofactor biosynthesis. Proteins placed by automatic annotation (unreviewed entries).

Sub-pathway: adenosylcobalamin from cob(II)yrinate a,c-diamide
Step 2 of 7: corrinoid adenosyltransferase (EC 2.5.1.17). Genes: EHR_12475 (I6T0L1)
  2 cob(II)alamin + reduced [electron-transfer flavoprotein] + 2 ATP = 2 adenosylcob(III)alamin + 2 triphosphate + oxidized [electron-transfer flavoprotein] + 3 H(+) [RHEA:28671]
  2 cob(II)yrinate a,c diamide + reduced [electron-transfer flavoprotein] + 2 ATP = 2 adenosylcob(III)yrinate a,c-diamide + 2 triphosphate + oxidized [electron-transfer flavoprotein] + 3 H(+) [RHEA:11528]
